# Phenylalanine metabolism - Cyanidioschyzon merolae
KEGG pathway cme00360
Organism: Cyanidioschyzon merolae (Eukaryotes > Plants > Red algae > Bangiophyceae)
Genes are placed on KEGG's reference pathway by orthology. The organism may not use every step.
Class: Metabolism > Amino acid metabolism

[Reactions]
* (3S)-3-Hydroxyadipyl-CoA => 3-Oxoadipyl-CoA. (3S)-3-Hydroxyadipyl-CoA + NAD+ <=> 3-Oxoadipyl-CoA + NADH + H+ (R06941, EC 1.1.1.157). Catalysed by 3-hydroxybutyryl-CoA dehydrogenase: CYME_CMC137C.
* Phenylpyruvate <=> L-Phenylalanine. L-Phenylalanine + 2-Oxoglutarate <=> Phenylpyruvate + L-Glutamate (R00694, EC 2.6.1.1, 2.6.1.5, 2.6.1.9). Catalysed by tyrosine aminotransferase: CYME_CMC034C, CYME_CMT533C; histidinol-phosphate aminotransferase: CYME_CMT439C; aspartate aminotransferase, cytoplasmic: CYME_CMC148C.
* Phenylpyruvate => 2-Hydroxyphenylacetate. Phenylpyruvate + Oxygen <=> 2-Hydroxyphenylacetate + CO2 (R01372, EC 1.13.11.27). Catalysed by 4-hydroxyphenylpyruvate dioxygenase: CYME_CMI063C.
* Phenylpyruvate <=> 2-Hydroxy-3-phenylpropenoate (R01378, EC 5.3.2.1). Catalysed by phenylpyruvate tautomerase: CYME_CMT251C.
* Phenethylamine <=> Phenylacetaldehyde. Phenethylamine + Oxygen + H2O <=> Phenylacetaldehyde + Ammonia + Hydrogen peroxide (R02613, EC 1.4.3.21). Catalysed by primary-amine oxidase: CYME_CMI002C, CYME_CMS002C, CYME_CMT003C.
* L-Phenylalanine => L-Tyrosine. Tetrahydrobiopterin + L-Phenylalanine + Oxygen <=> Dihydrobiopterin + L-Tyrosine + H2O (R01795, EC 1.14.16.1). Catalysed by phenylalanine-4-hydroxylase: CYME_CMJ066C.

[Compounds on the reference map, across all species]
Pyruvate; Acetyl-CoA; Succinate; L-Phenylalanine; L-Tyrosine; Acetaldehyde; Succinyl-CoA; Fumarate; Phenylpyruvate; trans-Cinnamate; Benzoyl-CoA; Phenylacetyl-CoA; 2-Hydroxy-2,4-pentadienoate; Phenylacetaldehyde; 4-Hydroxyphenylacetate; 3-(2-Hydroxyphenyl)propanoate; trans-2-Hydroxycinnamate; alpha-Oxo-benzeneacetic acid; 3-Oxoadipyl-CoA; D-Phenylalanine; 2-Phenylacetamide; 2-Hydroxy-3-phenylpropenoate; N-Acetyl-L-phenylalanine; 4-Hydroxy-2-oxopentanoate; 3-(2,3-Dihydroxyphenyl)propanoate; Phenylacetylglutamine; 2-Hydroxy-6-oxonona-2,4-diene-1,9-dioate; Phenethylamine; 3-Hydroxyphenylacetate; Phenylacetylglycine; Phenyllactate; Phenylpropanoate; 2-Hydroxyphenylacetate; Phenylethyl alcohol; 2,6-Dihydroxyphenylacetate; Phenylacetic acid; 3-(3-Hydroxyphenyl)propanoic acid; cis-3-(Carboxy-ethyl)-3,5-cyclo-hexadiene-1,2-diol; trans-3-Hydroxycinnamate; cis-3-(3-Carboxyethenyl)-3,5-cyclohexadiene-1,2-diol; trans-2,3-Dihydroxycinnamate; 2-Hydroxy-6-ketononatrienedioate; 5-Carboxy-2-pentenoyl-CoA; (3S)-3-Hydroxyadipyl-CoA; Phenylglyoxylyl-CoA; 3-Oxo-5,6-dehydrosuberyl-CoA; 3-Oxo-5,6-dehydrosuberyl-CoA semialdehyde; 2-Oxepin-2(3H)-ylideneacetyl-CoA; 2-(1,2-Epoxy-1,2-dihydrophenyl)acetyl-CoA

[Related pathways]
* Glycolysis / Gluconeogenesis; Citrate cycle (TCA cycle); Tyrosine metabolism; Phenylalanine, tyrosine and tryptophan biosynthesis; Tropane, piperidine and pyridine alkaloid biosynthesis
